Pathway: Steroid biosynthesis - Enoplosus armatus (old wife)
KEGG pathway earm00100
Organism: Enoplosus armatus (old wife) (Eukaryotes > Animals > Fishes > other Teleostei)
Genes are placed on KEGG's reference pathway by orthology. The organism may not use every step.
Only part of this genome's gene assignments is listed here.
Class: Metabolism > Lipid metabolism

Cholesterol biosynthesis, FPP => cholesterol (module M00101, partly present):
(1) trans,trans-Farnesyl diphosphate => Presqualene diphosphate. 2 trans,trans-Farnesyl diphosphate <=> Diphosphate + Presqualene diphosphate (R00702, EC 2.5.1.21). Catalysed by farnesyl-diphosphate farnesyltransferase: fdft1 (139301891).
(2) Presqualene diphosphate => Squalene. Presqualene diphosphate + NADPH + H+ <=> Diphosphate + Squalene + NADP+ (R02872, EC 2.5.1.21). Catalysed by farnesyl-diphosphate farnesyltransferase: fdft1.
(3) Squalene => (S)-2,3-Epoxysqualene. Squalene + Oxygen + [Reduced NADPH---hemoprotein reductase] <=> (S)-2,3-Epoxysqualene + [Oxidized NADPH---hemoprotein reductase] + H2O (R02874, EC 1.14.14.17). Catalysed by squalene monooxygenase: sqlea (139290755).
(4) (S)-2,3-Epoxysqualene <=> Lanosterol (R03199, EC 5.4.99.7). Catalysed by lanosterol synthase: lss (139292440).
(5) Lanosterol => 4,4-Dimethyl-5alpha-cholesta-8,14,24-trien-3beta-ol. Lanosterol + 3 [Reduced NADPH---hemoprotein reductase] + 3 Oxygen <=> 4,4-Dimethyl-5alpha-cholesta-8,14,24-trien-3beta-ol + Formate + 3 [Oxidized NADPH---hemoprotein reductase] + 4 H2O (R05640, EC 1.14.14.154). Catalysed by sterol 14alpha-demethylase: cyp51a1 (139298796).
(6) 4,4-Dimethyl-5alpha-cholesta-8,14,24-trien-3beta-ol => 14-Demethyllanosterol. 14-Demethyllanosterol + NADP+ <=> 4,4-Dimethyl-5alpha-cholesta-8,14,24-trien-3beta-ol + NADPH + H+ (R05639, EC 1.3.1.70). Catalysed by Delta14-sterol reductase: tm7sf2 (139295647); Delta14-sterol reductase (lamin-B receptor): lbr (139301948).
(7) 14-Demethyllanosterol => 4alpha-Methylzymosterol-4-carboxylate. 14-Demethyllanosterol + 6 Ferrocytochrome b5 + 3 Oxygen + 6 H+ <=> 4alpha-Methylzymosterol-4-carboxylate + 6 Ferricytochrome b5 + 4 H2O (R07509, EC 1.14.18.9). Catalysed by methylsterol monooxygenase: msmo1 (139290855).
(8) 4alpha-Methylzymosterol-4-carboxylate => 3-Keto-4-methylzymosterol. 4alpha-Methylzymosterol-4-carboxylate + NADP+ <=> 3-Keto-4-methylzymosterol + NADPH + H+ + CO2 (R07494, EC 1.1.1.170). Catalysed by sterol-4alpha-carboxylate 3-dehydrogenase (decarboxylating): nsdhl (139291657).
(9) 3-Keto-4-methylzymosterol => 4alpha-Methylzymosterol. 3-Keto-4-methylzymosterol + NADPH + H+ <=> 4alpha-Methylzymosterol + NADP+ (R07495, EC 1.1.1.270). Catalysed by 17beta-estradiol 17-dehydrogenase / 3beta-hydroxysteroid 3-dehydrogenase: hsd17b7 (139287667), 139296440.
(10) 4alpha-Methylzymosterol => 4alpha-Carboxy-5alpha-cholesta-8,24-dien-3beta-ol. 4alpha-Methylzymosterol + 6 Ferrocytochrome b5 + 3 Oxygen + 6 H+ <=> 4alpha-Carboxy-5alpha-cholesta-8,24-dien-3beta-ol + 6 Ferricytochrome b5 + 4 H2O (R12403, EC 1.14.18.9). Catalysed by methylsterol monooxygenase: msmo1.
(11) 4alpha-Carboxy-5alpha-cholesta-8,24-dien-3beta-ol => Zymosterone. 4alpha-Carboxy-5alpha-cholesta-8,24-dien-3beta-ol + NADP+ <=> Zymosterone + NADPH + H+ + CO2 (R12404, EC 1.1.1.170). Catalysed by sterol-4alpha-carboxylate 3-dehydrogenase (decarboxylating): nsdhl.
(12) Zymosterone => Zymosterol. Zymosterone + NADPH + H+ <=> Zymosterol + NADP+ (R12405, EC 1.1.1.270). Catalysed by 17beta-estradiol 17-dehydrogenase / 3beta-hydroxysteroid 3-dehydrogenase: hsd17b7, 139296440.
(13) Zymosterol <=> 5alpha-Cholest-8-en-3beta-ol. Zymosterol + NADPH + H+ <=> 5alpha-Cholest-8-en-3beta-ol + NADP+ (R07498, EC 1.3.1.72). Catalysed by Delta24-sterol reductase: dhcr24 (139288251).
(14) 5alpha-Cholest-8-en-3beta-ol => Lathosterol. Lathosterol <=> 5alpha-Cholest-8-en-3beta-ol (R03353, EC 5.3.3.5). Catalysed by cholestenol Delta-isomerase: ebp (139289419).
(15) Lathosterol => 7-Dehydrocholesterol. Lathosterol + 2 Ferrocytochrome b5 + Oxygen + 2 H+ <=> 7-Dehydrocholesterol + 2 Ferricytochrome b5 + 2 H2O (R07215, EC 1.14.19.20). Catalysed by Delta7-sterol 5-desaturase: 139287013, sc5d (139295515).
(16) 7-Dehydrocholesterol => Cholesterol. Reaction R01451 or R01456.

Further reactions:
Obtusifoliol => 4alpha-Methyl-5alpha-ergosta-8,14,24(28)-trien-3beta-ol. Obtusifoliol + 3 [Reduced NADPH---hemoprotein reductase] + 3 Oxygen <=> 4alpha-Methyl-5alpha-ergosta-8,14,24(28)-trien-3beta-ol + Formate + 3 [Oxidized NADPH---hemoprotein reductase] + 4 H2O (R05731, EC 1.14.14.154). Catalysed by sterol 14alpha-demethylase: cyp51a1.
4alpha-Methyl-5alpha-ergosta-8,14,24(28)-trien-3beta-ol => 4alpha-Methylfecosterol. 4alpha-Methyl-5alpha-ergosta-8,14,24(28)-trien-3beta-ol + NADPH + H+ <=> 4alpha-Methylfecosterol + NADP+ (R07483, EC 1.3.1.70). Catalysed by Delta14-sterol reductase: tm7sf2.
4alpha-Methylfecosterol <=> 24-Methylenelophenol (R07484, EC 5.3.3.5). Catalysed by cholestenol Delta-isomerase: ebp.
Delta7-Avenasterol => 5-Dehydroavenasterol. Delta7-Avenasterol + 2 Ferrocytochrome b5 + Oxygen + 2 H+ <=> 5-Dehydroavenasterol + 2 Ferricytochrome b5 + 2 H2O (R07486, EC 1.14.19.20). Catalysed by Delta7-sterol 5-desaturase: 139287013, sc5d.
Isofucosterol => beta-Sitosterol. Isofucosterol + NADPH + H+ <=> beta-Sitosterol + NADP+ (R07488, EC 1.3.1.-). Catalysed by Delta24-sterol reductase: dhcr24.
Episterol => 5-Dehydroepisterol. Episterol + 2 Ferrocytochrome b5 + Oxygen + 2 H+ <=> 5-Dehydroepisterol + 2 Ferricytochrome b5 + 2 H2O (R07491, EC 1.14.19.20). Catalysed by Delta7-sterol 5-desaturase: 139287013, sc5d.
24-Methylenecholesterol => Campesterol. 24-Methylenecholesterol + NADPH + H+ <=> Campesterol + NADP+ (R07493, EC 1.3.1.-). Catalysed by Delta24-sterol reductase: dhcr24.
Calcidiol => Calcitriol. Calcidiol + 2 Reduced adrenal ferredoxin + 2 H+ + Oxygen <=> Calcitriol + Oxidized adrenal ferredoxin + H2O (R03610, EC 1.14.15.18). Catalysed by calcidiol 1-monooxygenase (25-hydroxyvitamin D3 1alpha-hydroxylase): cyp27b1 (139282807).
Episterol => 5,7,24(28)-Ergostatrienol. Episterol + 2 Ferrocytochrome b5 + Oxygen + 2 H+ <=> 5,7,24(28)-Ergostatrienol + 2 Ferricytochrome b5 + 2 H2O (R07505). Catalysed by Delta7-sterol 5-desaturase: 139287013, sc5d.
24-Methylenecholesterol => 24-epi-Campesterol. 24-Methylenecholesterol + NADPH + H+ <=> 24-epi-Campesterol + NADP+ (R11096, EC 1.3.1.-). Catalysed by Delta24-sterol reductase: dhcr24.
Lanosterol <=> 24,25-Dihydrolanosterol. Lanosterol + NADPH + H+ <=> 24,25-Dihydrolanosterol + NADP+ (R03689, EC 1.3.1.72). Catalysed by Delta24-sterol reductase: dhcr24.
Lanosterol => 4,4-Dimethyl-5alpha-cholesta-8,14,24-trien-3beta-ol. Lanosterol + 6 Reduced ferredoxin + 6 H+ + 3 Oxygen <=> 4,4-Dimethyl-5alpha-cholesta-8,14,24-trien-3beta-ol + Formate + 6 Oxidized ferredoxin + 4 H2O (R12323, EC 1.14.15.36). Catalysed by sterol 14alpha-demethylase: cyp51a1.
14-Demethyllanosterol <=> 4,4-Dimethyl-5alpha-cholesta-8-en-3beta-ol. 14-Demethyllanosterol + NADPH + H+ <=> 4,4-Dimethyl-5alpha-cholesta-8-en-3beta-ol + NADP+ (R07499, EC 1.3.1.72). Catalysed by Delta24-sterol reductase: dhcr24.
Zymosterol <=> 5alpha-Cholesta-7,24-dien-3beta-ol (R04804, EC 5.3.3.5). Catalysed by cholestenol Delta-isomerase: ebp.
7-Dehydrodesmosterol <=> 7-Dehydrocholesterol. 7-Dehydrodesmosterol + NADPH + H+ <=> 7-Dehydrocholesterol + NADP+ (R07507, EC 1.3.1.72). Catalysed by Delta24-sterol reductase: dhcr24.
Lathosterol <=> 5alpha-Cholesta-7,24-dien-3beta-ol. Lathosterol + NADP+ <=> 5alpha-Cholesta-7,24-dien-3beta-ol + NADPH + H+ (R05703, EC 1.3.1.72). Catalysed by Delta24-sterol reductase: dhcr24.
Cholesterol <=> Desmosterol. Cholesterol + NADP+ <=> Desmosterol + H+ + NADPH (R01457, EC 1.3.1.72). Catalysed by Delta24-sterol reductase: dhcr24.
Cholesterol ester => Cholesterol. Cholesterol ester + H2O <=> Cholesterol + Fatty acid (R01462, EC 3.1.1.13). Catalysed by lysosomal acid lipase/cholesteryl ester hydrolase: lipf (139303246).
Calcidiol => Secalciferol. Calcidiol + 2 Reduced adrenal ferredoxin + 2 H+ + Oxygen <=> Secalciferol + 2 Oxidized adrenal ferredoxin + H2O (R09516, EC 1.14.15.16). Catalysed by vitamin D3 24-hydroxylase: cyp24a1 (139283096).
Calcitriol => Calcitetrol. Calcitriol + 2 Reduced adrenal ferredoxin + 2 H+ + Oxygen <=> Calcitetrol + 2 Oxidized adrenal ferredoxin + H2O (R09515, EC 1.14.15.16). Catalysed by vitamin D3 24-hydroxylase: cyp24a1.
